Organism: Cardinalis cardinalis. Proteins placed by automatic annotation (unreviewed entries).

Sub-pathway: GMP from XMP (L-Gln route)
Step 1 of 1: GMP synthase (glutamine-hydrolyzing) (EC 6.3.5.2). Genes: Gmps (CARCAR_R02778, A0A7K5LWU7)
  XMP + L-glutamine + ATP + H2O = GMP + L-glutamate + AMP + diphosphate + 2 H(+) [RHEA:11680]

Pathway: GMP biosynthesis (purine metabolism) in Cardinalis cardinalis.
